A KEGG organism pathway
Organism: Thermus brevis PS18
Genes are placed on KEGG's reference pathway by orthology. The organism may not use every step.
Only part of this genome's gene assignments is listed here.

Reaction sequence 1 (genes listed for only part of it)
1) L-Glutamate => L-Glutamyl-tRNA(Glu). tRNA(Glu) + L-Glutamate + ATP <=> L-Glutamyl-tRNA(Glu) + Diphosphate + AMP (R05578, EC 6.1.1.17). Catalysed by glutamyl-tRNA synthetase: gltX (KQ693_05435).
2) L-Glutamyl-tRNA(Glu) => (S)-4-Amino-5-oxopentanoate. L-Glutamyl-tRNA(Glu) + NADPH + H+ <=> (S)-4-Amino-5-oxopentanoate + tRNA(Glu) + NADP+ (R04109, EC 1.2.1.70). Catalysed by glutamyl-tRNA reductase: hemA (KQ693_00755).
3) (S)-4-Amino-5-oxopentanoate => 5-Aminolevulinate. Reaction R02272.
4) 5-Aminolevulinate => Porphobilinogen. 2 5-Aminolevulinate <=> Porphobilinogen + 2 H2O (R00036, EC 4.2.1.24). Catalysed by porphobilinogen synthase: hemB (KQ693_00555).
5) Porphobilinogen => Hydroxymethylbilane. 4 Porphobilinogen + H2O <=> Hydroxymethylbilane + 4 Ammonia (R00084, EC 2.5.1.61). Catalysed by hydroxymethylbilane synthase: hemC (KQ693_03195).
6) Hydroxymethylbilane => Uroporphyrinogen III. Reaction R03165.
7) Uroporphyrinogen III => Coproporphyrinogen III. Uroporphyrinogen III <=> Coproporphyrinogen III + 4 CO2 (R03197, EC 4.1.1.37). Catalysed by uroporphyrinogen decarboxylase: hemE (KQ693_11245).
8) Coproporphyrinogen III => Protoporphyrinogen IX. Reaction R03220 or R06895.
9) Protoporphyrinogen IX => Protoporphyrin. Reaction R03222 or R09489 or R12605.
10) Protoporphyrin => Heme. Reaction R00310.

Further reactions
- Uroporphyrinogen I => Coproporphyrinogen I. Uroporphyrinogen I <=> Coproporphyrinogen I + 4 CO2 (R04972, EC 4.1.1.37). Catalysed by uroporphyrinogen decarboxylase: hemE.

This pathway is Porphyrin metabolism - Thermus brevis PS18.
KEGG pathway tbf00860
Class: Metabolism > Metabolism of cofactors and vitamins
